FCGR1A
Organism: Callithrix jacchus

Ligands in cell-cell communication lists:
CRP: listed by ConnectomeDB2025; inferred from the human pair; PMID 18412163, 33790888
HRG: listed by ConnectomeDB2025; inferred from the human pair; PMID 10421785